Folate Metabolism in Thalassotalea crassostreae LPB0090
Subsystem of EMBL GEMs Thalassotalea crassostreae LPB0090, a genome-scale metabolic model of Thalassotalea crassostreae LPB0090. It holds 13 reactions and 15 genes.
The model file names no subsystems; reactions are grouped by the subsystem or pathway that their identifiers have in BiGG, VMH, KEGG or MetaCyc, so a group may be only a fragment of its pathway.

reaction | equation | compartment | EC | gene rule | PMID
AKP1: Alkaline phosphatase  Dihydroneopterin | 2-Amino-4-hydroxy-6-(erythro-1,2,3-trihydroxypropyl)dihydropteridine triphosphate + 3 H2O -> Dihydroneopterin + 2 H+ + 3 Phosphate | cytosol | 3.1.3.1 | WP_082897263.1 | -
DHFOR2: Dihydrofolate reductase | 7,8-Dihydrofolate + NADP+ <-> NADPH + Folate | cytosol | - | WP_068545871.1 | -
GCALDD: Glycolaldehyde dehydrogenase | Glycolaldehyde + H2O + NAD+ -> Glycolate + 2 H+ + NADH | cytosol | 1.2.1.21 | WP_068545665.1 | -
HPPK: 2-amino-4-hydroxy-6-hydroxymethyldihydropteridine diphosphokinase | ATP + 2 Amino 4 hydroxy 6 hydroxymethyl 7 8 dihydropteridine -> AMP + H+ + 2 Amino 4 hydroxy 6 hydroxymethyl 7 8 dihydropteridine diphosphate | cytosol | - | WP_068544684.1 | -
FOLD3: Dihydropteroate synthase | 4-Aminobenzoate + 2 Amino 4 hydroxy 6 hydroxymethyl 7 8 dihydropteridine diphosphate -> Dihydropteroate + Diphosphate | cytosol | 2.5.1.15 | WP_068545300.1 | -
FOMETRi: Aminomethyltransferase | 5-Formyltetrahydrofolate + H+ -> H2O + 5,10-Methenyltetrahydrofolate | cytosol | 2.1.2.10 | WP_068545673.1 | -
MTHFC: Methenyltetrahydrofolate cyclohydrolase | H2O + 5,10-Methenyltetrahydrofolate <-> 10-Formyltetrahydrofolate + H+ | cytosol | 3.5.4.9 | WP_068545375.1 or WP_068546779.1 | -
FTHFD: Formyltetrahydrofolate deformylase | 10-Formyltetrahydrofolate + H2O -> Formate + H+ + 5,6,7,8-Tetrahydrofolate | cytosol | 3.5.1.10 | WP_068547163.1 | -
GLYCL: Glycine Cleavage System | Glycine + NAD+ + 5,6,7,8-Tetrahydrofolate -> CO2 + 5,10-Methylenetetrahydrofolate + NADH + Ammonium | cytosol | 2.1.2.10 | WP_068544831.1 and WP_068545677.1 and WP_068545678.1 and WP_068545679.1 | -
MTHFD: Methylenetetrahydrofolate dehydrogenase (NADP) | 5,10-Methylenetetrahydrofolate + NADP+ <-> 5,10-Methenyltetrahydrofolate + NADPH | cytosol | 1.5.1.5 | WP_068545375.1 or WP_068546779.1 | -
THFAT: Tetrahydrofolate aminomethyltransferase | H2O + 5,10-Methenyltetrahydrofolate -> 5-Formyltetrahydrofolate + H+ | cytosol | 2.1.2.10 | WP_068545596.1 | -
MTHFR2: 5,10-methylenetetrahydrofolate reductase (NADH) | 2 H+ + 5,10-Methylenetetrahydrofolate + NADH -> 5-Methyltetrahydrofolate + NAD+ | cytosol | 1.5.1.20 | WP_068544375.1 | -
MTHFR2_1: 5,10-methylenetetrahydrofolate reductase (NADH) | H+ + 5,10-Methylenetetrahydrofolate + NADH -> 5-Methyltetrahydrofolate + NAD+ | cytosol | 1.5.1.20 | WP_068544375.1 | -